A KEGG organism pathway
Organism: Vagococcus lutrae (Prokaryotes > Bacteria > Bacilli > Vagococcus)
Genes are placed on KEGG's reference pathway by orthology. The organism may not use every step.
Only part of this genome's gene assignments is listed here.

## Reactions
  L-Glutamate <=> Ammonia + 2-Oxoglutarate. L-Glutamate + NADP+ + H2O <=> 2-Oxoglutarate + Ammonia + NADPH + H+ (R00248, EC 1.4.1.4). Catalysed by glutamate dehydrogenase (NADP+): gdhA (M2919_09260).
  L-Glutamate => L-Glutamine. ATP + L-Glutamate + Ammonia <=> ADP + Orthophosphate + L-Glutamine (R00253, EC 6.3.1.2). Catalysed by glutamine synthetase: glnA (M2919_02910).
  L-Glutamine => Ammonia + L-Glutamate. L-Glutamine + H2O <=> L-Glutamate + Ammonia (R00256, EC 6.3.5.5). Catalysed by carbamoyl-phosphate synthase large subunit: carB (M2919_01775).
  L-Glutamine => Carbamoyl phosphate. 2 ATP + L-Glutamine + HCO3- + H2O <=> 2 ADP + Orthophosphate + L-Glutamate + Carbamoyl phosphate (R00575, EC 6.3.5.5). Catalysed by carbamoyl-phosphate synthase large subunit: carB.
  L-Glutamine => D-Glucosamine 6-phosphate. L-Glutamine + D-Fructose 6-phosphate <=> L-Glutamate + D-Glucosamine 6-phosphate (R00768, EC 2.6.1.16). Catalysed by glutamine---fructose-6-phosphate transaminase (isomerizing): glmS (M2919_02790).
  Pyruvate => L-Alanine. L-Alanine + NAD+ + H2O <=> Pyruvate + Ammonia + NADH + H+ (R00396, EC 1.4.1.1). Catalysed by alanine dehydrogenase: ald (M2919_00975).
  L-Asparagine => L-Aspartate. L-Asparagine + H2O <=> L-Aspartate + Ammonia (R00485, EC 3.5.1.1). Catalysed by L-asparaginase: M2919_09275.
  L-Aspartate <=> L-Asparagine. ATP + L-Aspartate + L-Glutamine + H2O <=> AMP + Diphosphate + L-Asparagine + L-Glutamate (R00578, EC 6.3.5.4). Catalysed by asparagine synthase (glutamine-hydrolysing): asnB (M2919_01600).
  N6-(1,2-Dicarboxyethyl)-AMP => Fumarate. N6-(1,2-Dicarboxyethyl)-AMP <=> Fumarate + AMP (R01083, EC 4.3.2.2). Catalysed by adenylosuccinate lyase: M2919_08590.

The pathway described above: Alanine, aspartate and glutamate metabolism - Vagococcus lutrae
KEGG pathway vlu00250
Class: Metabolism > Amino acid metabolism
